UMP biosynthesis via de novo pathway in Apilactobacillus kunkeei

Class: Pyrimidine metabolism. Proteins placed by automatic annotation (unreviewed entries).

Sub-pathway: (S)-dihydroorotate from bicarbonate
Step 1 of 3: carbamoyl-phosphate synthase (glutamine-hydrolyzing) (EC 6.3.5.5); glutaminase (EC 3.5.1.2). Genes: carA (RZ71_06110, A0A0C3AG55), pyrAA1 (RZ71_10370, A0A0M9DDM9), pyrAA1 (RZ71_08790, A0A0M9DDR3)
  hydrogencarbonate + L-glutamine + 2 ATP + H2O = carbamoyl phosphate + L-glutamate + 2 ADP + phosphate + 2 H(+) [RHEA:18633]
  L-glutamine + H2O = L-glutamate + NH4(+) [RHEA:15889]
Step 1 of 3: carbamoyl-phosphate synthase (glutamine-hydrolyzing) (EC 6.3.5.5); carbamoyl-phosphate synthase (ammonia) (EC 6.3.4.16). Genes: carB (RZ71_08780, A0A0M9DCS1), carB (RZ71_10380, A0A0N0CTI3)
  hydrogencarbonate + L-glutamine + 2 ATP + H2O = carbamoyl phosphate + L-glutamate + 2 ADP + phosphate + 2 H(+) [RHEA:18633]
  hydrogencarbonate + NH4(+) + 2 ATP = carbamoyl phosphate + 2 ADP + phosphate + 2 H(+) [RHEA:18029]
Step 2 of 3: aspartate carbamoyltransferase (EC 2.1.3.2). Genes: pyrB (RZ71_10350, A0A0N0UVH0)
  carbamoyl phosphate + L-aspartate = N-carbamoyl-L-aspartate + phosphate + H(+) [RHEA:20013]
Step 3 of 3: dihydroorotase (EC 3.5.2.3). Genes: pyrC (RZ71_10360, A0A0M9DE23)
  (S)-dihydroorotate + H2O = N-carbamoyl-L-aspartate + H(+) [RHEA:24296]

Sub-pathway: UMP from orotate
Step 1 of 2: orotate phosphoribosyltransferase (EC 2.4.2.10). Genes: pyrE (RZ71_04320, A0A0M9DBB8)
  orotidine 5'-phosphate + diphosphate = orotate + 5-phospho-alpha-D-ribose 1-diphosphate [RHEA:10380]
Step 2 of 2: orotidine-5'-phosphate decarboxylase (EC 4.1.1.23). Genes: pyrF (RZ71_04310, A0A0M9DAL2)
  orotidine 5'-phosphate + H(+) = UMP + CO2 [RHEA:11596]

Not placed at a step:
Member: dihydroorotate oxidase (fumarate) (EC 1.3.98.1). Genes: RZ71_10390 (A0A0N0UVF3)
  (S)-dihydroorotate + fumarate = orotate + succinate [RHEA:30059]
